Nitrate reduction (denitrification) in Pseudoruegeria aquimaris

Class: Nitrogen metabolism. Proteins placed by automatic annotation (unreviewed entries).

Sub-pathway: dinitrogen from nitrate
Step 2 of 4: nitrite reductase (NO-forming) (EC 1.7.2.1). Genes: nirK (PSA7680_00853, A0A1Y5RP01)
  nitric oxide + Fe(III)-[cytochrome c] + H2O = Fe(II)-[cytochrome c] + nitrite + 2 H(+) [RHEA:15233]
